L-leucine biosynthesis in Halorubrum hochstenium ATCC 700873

Class: Amino-acid biosynthesis. Proteins placed by automatic annotation (unreviewed entries).

Sub-pathway: L-leucine from 3-methyl-2-oxobutanoate
Step 2 of 4: 3-isopropylmalate dehydratase (EC 4.2.1.33). Genes: leuC (C467_13372, M0F2D4)
  (2R,3S)-3-isopropylmalate = (2S)-2-isopropylmalate [RHEA:32287]
Step 4 of 4: branched-chain-amino-acid transaminase (EC 2.6.1.42). Genes: ilvE (C467_05337, M0FH20)
  L-valine + 2-oxoglutarate = 3-methyl-2-oxobutanoate + L-glutamate [RHEA:24813]
  L-leucine + 2-oxoglutarate = 4-methyl-2-oxopentanoate + L-glutamate [RHEA:18321]
  L-isoleucine + 2-oxoglutarate = (S)-3-methyl-2-oxopentanoate + L-glutamate [RHEA:24801]
